Other Amino Acid Metabolism in Gordonia hydrophobica NBRC 16057
Subsystem of EMBL GEMs Gordonia hydrophobica NBRC 16057, a genome-scale metabolic model of Gordonia hydrophobica NBRC 16057. It holds 3 reactions and 3 genes.
The model file names no subsystems; reactions are grouped by the subsystem or pathway that their identifiers have in BiGG, VMH, KEGG or MetaCyc, so a group may be only a fragment of its pathway.

- H2O + Acetamide → Acetate + Ammonium in the cytosol. Amidase (EC 3.5.1.4), encoded by WP_066170850.1.
- Choline + NAD+ → Betaine aldehyde + H+ + NADH in the cytosol. Choline dehydrogenase (EC 1.1.1.1), encoded by WP_066163496.1 or WP_066166971.1.
- H+ + Ammonium hydroxide ⇌ H2O + Ammonium in the cytosol. NH4OH dissociation, no gene assigned.

Genes: WP_066170850.1, WP_066163496.1, WP_066166971.1